# ABC transporters - Streptococcus macedonicus
KEGG pathway smn02010
Organism: Streptococcus macedonicus (Prokaryotes > Bacteria > Bacilli > Streptococcus)
Projected from a reference pathway through KEGG orthologs, so not all of it need apply to this organism.
Class: Environmental Information Processing > Membrane transport

Interactions and regulation (reference wiring, genes placed by orthology)
  Orthophosphate is linked to the complex of pstB1/pstB2/pstB3 + SMA_1072 [pstA]/SMA_1867 [pstA] + SMA_1073 [pstC]/SMA_1868 [pstC] + pstS1/pstS2 (relation type not given).
  L-Glutamine is linked to the complex of SMA_1340 [glnQ] + glnP (relation type not given).
  L-Aspartate/L-Glutamate/L-Glutamine is linked to the complex of SMA_1572 [peb1A] + SMA_1573 [peb1B]/SMA_1574 [peb1B] + SMA_1571 [peb1C] (relation type not given).
  Spermidine/Putrescine is linked to the complex of potA + potB + potC + potD (relation type not given).
  L-Cystine is linked to the complex of tcyN + yxeN + patH/tcyK (relation type not given).
  L-Cystine is linked to the complex of SMA_1198 [tcyN] + SMA_1199 [tcyM] + SMA_1200 [tcyL] + SMA_1201 [tcyK] + SMA_1197 [tcyJ] (relation type not given).
  L-Arginine/L-Lysine/L-Histidine is linked to the complex of SMA_1327 [artP]/SMA_1329 [artP]/SMA_1330 [artP] + glnP + SMA_0577 [artR] (relation type not given).
  Maltose/Maltodextrin is linked to msmK (relation type not given).
  Betaine/Choline/L-Proline is linked to SMA_1363 [proX] (relation type not given).
  Betaine/Choline/L-Proline is linked to the complex of opuCA/SMA_1216 [opuA] + opuCD group (opuCD, opuCB, SMA_1215 [opuBD], SMA_1218 [opuBD]) + opuBC/SMA_1217 [opuC] (relation type not given).
  Galactose oligosaccharide/Cyclomaltodextrin/Maltodextrin is linked to the complex of msmK + SMA_1336 [ganQ] + SMA_1335 [ganP] + SMA_1334 [cycB] (relation type not given).
  L-Lysine is linked to the complex of artM + glnP (relation type not given).
  L-Valine/L-Leucine/L-Isoleucine is linked to the complex of livF + livG + livM + livH + livJ (relation type not given).
  Bacitracin is linked to the complex of SMA_1015 [braD] + SMA_1014 [braE] (relation type not given).
  Melibiose/Raffinose/Isomaltotriose is linked to the complex of msmK + amyC/msmG + yurN/msmF + msmE (relation type not given).
  Mannitol/D-Sorbitol is linked to msmK (relation type not given).
  D-Methionine is linked to the complex of metN + metI + metQ (relation type not given).
  Sucrose/Maltose/alpha,alpha-Trehalose is linked to msmK (relation type not given).
  Oligopeptide is linked to the complex of oppF + oppD + dppC + oppB + oppA (relation type not given).
  Cellobiose is linked to msmK (relation type not given).
  alpha-1,5-L-Arabinobiose/alpha-1,5-L-Arabinotriose/alpha-1,5-L-Arabinotetraose is linked to msmK (relation type not given).
  Chitobiose is linked to msmK (relation type not given).
  D-Glucose/D-Mannose is linked to msmK (relation type not given).
  Adenosine/Inosine/Uridine is linked to the complex of SMA_1058 [bmpA] + SMA_1055 [nupC] + SMA_1057 [nupA] + SMA_1056 [nupB] (relation type not given).
  Zinc cation is linked to the complex of adcC + adcB + adcA (relation type not given).
  AI-2/D-Ribose/D-Xylose is linked to rbsB (relation type not given).
  Biotin is linked to bioY (relation type not given).
  Biotin is linked to the complex of SMA_0914 [ecfT] group (SMA_0914 [ecfT], SMA_1007 [ecfT], SMA_1749 [ecfT], SMA_2163 [ecfT]) + SMA_2165 [ecfA1] + bioY + SMA_2164 [ecfA2] (relation type not given).

Genes
  potD (SMA_1128): ABC transporter, periplasmic spermidine putrescine-binding protein PotD [K11069]
  potC (SMA_1129): Spermidine Putrescine ABC transporter permease component potC [K11070]
  potB (SMA_1130): Spermidine Putrescine ABC transporter permease component PotB [K11071]
  potA (SMA_1131): Putrescine transport ATP-binding protein PotA [K11072; EC 7.6.2.11]
  SMA_1363: Glycine betaine ABC transporter glycine betaine-binding protein [K02002]
  opuBC (SMA_0325): Osmotically activated L-carnitine/choline ABC transporter, substrate-binding protein OpuCC [K05845]
  SMA_1217: L-proline glycine betaine binding ABC transporter protein ProX/Osmotic adaptation [K05845]
  opuCD (SMA_0324): Osmotically activated L-carnitine/choline ABC transporter, permease protein OpuCD [K05846]
  opuCB (SMA_0326): Osmotically activated L-carnitine/choline ABC transporter, permease protein OpuCB [K05846]
  SMA_1215: L-proline glycine betaine binding ABC transporter protein ProX/Osmotic adaptation [K05846]
  SMA_1218: L-proline glycine betaine binding ABC transporter protein ProX/Osmotic adaptation [K05846]
  opuCA (SMA_0327): Osmotically activated L-carnitine/choline ABC transporter, ATP-binding protein OpuCA [K05847; EC 7.6.2.9]
  SMA_1216: L-proline glycine betaine ABC transport system permease protein ProV [K05847; EC 7.6.2.9]
  msmK (SMA_0196): Multiple sugar ABC transporter, ATP-binding protein [K10112; EC 7.5.2.-]
  SMA_1334: Maltose/maltodextrin ABC transporter, substrate binding periplasmic protein MalE [K15770]
  SMA_1335: Maltose/maltodextrin ABC transporter, permease protein MalF [K15771]
  SMA_1336: Maltose/maltodextrin ABC transporter, permease protein MalG [K15772]
  msmE (SMA_0183): ABC-type sugar transport system, periplasmic component [K10117]
  msmE (SMA_0217): Multiple sugar ABC transporter, substrate-binding protein [K10117]
  yurN (SMA_0184): Sugar ABC transporter, permease protein [K10118]
  msmF (SMA_0218): Multiple sugar ABC transporter, membrane-spanning permease protein MsmF [K10118]
  amyC (SMA_0185): Sugar transport system permease protein [K10119]
  msmG (SMA_0219): Multiple sugar ABC transporter, membrane-spanning permease protein MsmG [K10119]
  SMA_1058: Nucleoside-binding protein [K07335]
  SMA_1056: putative deoxyribose-specific ABC transporter, permease protein [K23535]
  SMA_1055: putative deoxyribose-specific ABC transporter, permease protein [K23536]
  SMA_1057: putative deoxyribose-specific ABC transporter, ATP-binding protein [K23537]
  rbsB (SMA_0122): Periplasmic fructose-binding protein component of signal transduction system LevT [K10439]
  pstS1 (SMA_1074): Phosphate ABC transporter, periplasmic phosphate-binding protein PstS [K02040]
  pstS2 (SMA_1869): Phosphate ABC transporter, periplasmic phosphate-binding protein PstS [K02040]
  SMA_1073: Phosphate transport system permease protein PstC [K02037]
  SMA_1868: Phosphate transport system permease protein PstC [K02037]
  SMA_1072: Phosphate transport system permease protein PstA [K02038]
  SMA_1867: Phosphate transport system permease protein PstA [K02038]
  pstB1 (SMA_1070): Phosphate transport ATP-binding protein PstB [K02036; EC 7.3.2.1]
  pstB2 (SMA_1071): Phosphate transport ATP-binding protein PstB [K02036; EC 7.3.2.1]
  pstB3 (SMA_1866): Phosphate transport ATP-binding protein PstB [K02036; EC 7.3.2.1]
  glnP (SMA_1339): Glutamine ABC transporter, glutamine-binding protein/permease protein [K10036, K10037]
  SMA_1340: Glutamine transport ATP-binding protein GlnQ [K10038; EC 7.4.2.1]
  SMA_1572: Amino acid ABCtransporter substrate-binding protein [K10039]
  SMA_1573: Amino acid ABC transporter permease [K10040]
  SMA_1574: Amino acid ABC transporter integral membrane protein [K10040]
  SMA_1571: Glutamate transport ATP-binding protein [K10041; EC 7.4.2.1]
  patH (SMA_0435): Cysteine ABC transporter, substrate-binding protein [K02424]
  tcyK (SMA_1761): Cysteine ABC transporter, substrate-binding protein [K02424]
  yxeN (SMA_0436): Cysteine ABC transporter, permease protein [K10009]
  tcyN (SMA_0437): ABC-type multidrug transport system, ATPase component [K10010; EC 7.4.2.1]
  SMA_1197: Cysteine ABC transporter, substrate-binding protein [K16956]
  SMA_1201: Hypothetical protein [K16957]
  SMA_1200: Hypothetical protein [K16958]
  SMA_1199: Hypothetical protein [K16959]
  SMA_1198: putative amino acid ABC transporter, ATP-binding protein [K16960; EC 7.4.2.1]
  SMA_1327: Amino acid ABC transporter, amino acid-binding/permease protein [K23059]
  SMA_1329: Amino acid ABC transporter, amino acid-binding/permease protein [K23059]
  SMA_1330: Amino acid ABC transporter, amino acid-binding/permease protein [K23059]
  glnP (SMA_0576): ABC transporter membrane-spanning permease-glutamine transport [K17077]
  SMA_0577: Glutamine transport ATP-binding protein GlnQ [K23060; EC 7.4.2.1]
  glnP (SMA_0342): Amino acid ABC transporter, glutamine-binding protein/permease protein [K17073]
  artM (SMA_0341): Amino acid transport ATP-binding protein [K17076]
  livJ (SMA_1667): Branched-chain amino acid ABC transporter, amino acid-binding protein [K01999]
  livH (SMA_1666): High-affinity branched-chain amino acid transport system permease protein LivH [K01997]
  livM (SMA_1665): Branched-chain amino acid transport system permease protein LivM [K01998]
  livG (SMA_1664): Branched-chain amino acid transport ATP-binding protein LivG [K01995]
  livF (SMA_1663): Branched-chain amino acid transport ATP-binding protein LivF [K01996]
  metQ (SMA_1760): Methionine ABC transporter substrate-binding protein [K02073]
  metI (SMA_1757): Methionine ABC transporter permease protein [K02072]
  metN (SMA_1758): Methionine ABC transporter ATP-binding protein [K02071]
  oppA (SMA_0353): Oligopeptide ABC transporter, periplasmic oligopeptide-binding protein OppA [K15580]
  oppA (SMA_1347): Oligopeptide ABC transporter, periplasmic oligopeptide-binding protein OppA [K15580]
  oppB (SMA_0354): Oligopeptide transport system permease protein OppB [K15581]
  dppC (SMA_0355): Oligopeptide transport system permease protein OppC [K15582]
  oppD (SMA_0356): Oligopeptide transport ATP-binding protein OppD [K15583]
  oppF (SMA_0357): Oligopeptide transport ATP-binding protein OppF [K10823]
  adcA (SMA_0672): Candidate zinc-binding lipoprotein AdcA [K09815]
  adcB (SMA_0086): Zinc ABC transporter, inner membrane permease protein AdcB [K09816]
  adcC (SMA_0085): Zinc ABC transporter, ATP-binding protein AdcC [K09817; EC 7.2.2.20]
  bioY (SMA_1538): Substrate-specific component BioY of biotin ECF transporter [K03523]
  bioY (SMA_2068): Substrate-specific component BioY of biotin ECF transporter [K03523]
  SMA_0914: Transmembrane component MtsC of energizing module of methionine-regulated ECF transporter [K16785]
  SMA_1007: Hypothetical protein [K16785]
  SMA_1749: Transmembrane component MtsC of energizing module of methionine-regulated ECF transporter [K16785]
  SMA_2163: ABC transporter permease [K16785]
  SMA_2165: ABC transporter ATP-binding protein [K16786; EC 7.-.-.-]
  SMA_2164: ABC transporter ATP-binding protein [K16787; EC 7.-.-.-]
  SMA_2032: ABC-type multidrug transport system, permease component [K11051]
  SMA_2033: Zinc ABC transporter, ATP-binding protein ZnuC [K11050]
  mcdE (SMA_1375): putative ABC transporter involved in peptide antibiotic resistance, similar to ScnE [K20460]
  mcdG (SMA_1374): putative ABC transporter involved in peptide antibiotic resistance, similar to ScnG [K20461]
  mcdF (SMA_1376): putative ABC transporter involved in peptide antibiotic resistance, similar to ScnF [K20459]
  SMA_1014: ABC transporter ATP-binding protein [K19084]
  SMA_1015: ABC transporter ATP-binding protein [K19083]
  ftsX (SMA_1504): Cell division protein FtsX [K09811]
  ftsE (SMA_1505): Cell division transporter, ATP-binding protein FtsE [K09812]
  yheI (SMA_0526): ABC transporter, ATP-binding/permease protein [K18889]
  SMA_0527: ABC transporter, ATP-binding/permease protein [K18890]
  SMA_0792: ABC transporter, ATP-binding/permease protein [K18887]
  SMA_0970: ABC transporter, ATP-binding/permease protein [K18887]
  SMA_1222: Lipid A export ATP-binding/permease protein MsbA [K18887]
  SMA_1233: ABC transporter, ATP-binding/permease protein [K18887]
  SMA_0971: ABC transporter, ATP-binding/permease protein [K18888]
  SMA_1221: Multidrug ABC exporter (DrugE2) family, ATP binding/membrane-spanning protein [K18888]
  SMA_1232: ABC transporter, ATP-binding/permease protein [K18888]
